Organism: Mus musculus (translated from human by orthology)

Regulation collected from pathway and interaction resources:
Nectin1 acts on [this gene product] [CellCall, CellChatDB, CellPhoneDB, DIP, HINT, HPMR, HPRD, IntAct, Lit-BM-17, SPIKE, Wang, connectomeDB2020; PMID 23027581, 11544254, 22902367, 21982860, 12011057]
Nectin2 (Nectin-2) acts on [this gene product] [CellCall, Cellinker, Lit-BM-17, Wang; PMID 32589946, 21982860]
[this gene product] ([this gene product]) acts on [this gene product] [Cellinker, DIP, HINT, IntAct, connectomeDB2020; PMID 11544254, 22902367]
Cd34 (Hematopoietic progenitor cell antigen CD34) acts on [this gene product] [Cellinker; PMID 32589946]
Gucy2e (Retinal guanylyl cyclase 1) acts on [this gene product] [Cellinker; PMID 32589946]
Signalling regulators without a cited paper, each activates [this gene product]: Adam17 [Wang]
Signalling regulators without a cited paper, each acts on [this gene product]: Papln [Fantom5, STRING, iTALK]
Ar (Androgen receptor) regulates transcription of [this gene product] [HTRIdb; PMID 20610535]

Target: Nectin4
Identifier: Q8R007
Protein name: Nectin-4